EMBL GEMs Sulfitobacter donghicola DSW 25 KCTC 12864 JCM 14565: Reactions with no subsystem
Organism: Sulfitobacter donghicola DSW 25 KCTC 12864 JCM 14565
13 reactions and 13 genes.

reaction | equation | compartment | EC | gene rule | PMID
ALCD3: Alcohol dehydrogenase (propanol) | NAD+ + 1-Propanol <=> H+ + NADH + Propanal | cytosol | 1.1.1.202 | WP_025057888.1 or WP_025059721.1 | -
ECOAH5_2: 3 hydroxyacyl CoA dehydratase  3 hydroxydodecanoyl CoA | (S)-3-Hydroxydodecanoyl-CoA <=> H2O + Trans Dodec 2 enoyl CoA | cytosol | - | WP_025058804.1 or WP_025060759.1 | -
GRXR: Glutaredoxin reductase | Glutaredoxin (oxidized) + 2 Reduced glutathione => Glutaredoxin (reduced) + Oxidized glutathione | cytosol | 1.8.4.2 | WP_025059061.1 | -
SCYSSL_1: SCYSSL | 2 Reduced glutathione + S-Sulfo-L-cysteine <=> L-Cysteine + Oxidized glutathione + H+ + Sulfite | cytosol | - | - | -
Growth: Biomass reaction | 0.000215957 10-Formyltetrahydrofolate + 0.497466 L-Alanine + 0.000215957 S-Adenosyl-L-methionine + 0.286451 L-Arginine + 0.233442 L-Asparagine + 0.233442 L-Aspartate + 52.4155 ATP + 0.00504062 Calcium + 0.00504062 Chloride + 0.000557809 CoA + 9.68419e-05 Co2+ + 0.129292 CTP + 0.000686609 Cu2+ + 0.0886878 L-Cysteine + 0.0253397 DATP + 0.0261638 DCTP + 0.0261638 DGTP + 0.0253397 DTTP + 0.000215957 FAD + 0.00650293 Fe2+ + 0.00756142 Fe3+ + 0.254849 L-Glutamine + 0.254849 L-Glutamate + 0.59329 Glycine + 0.208303 GTP + 47.0666 H2O + 0.0917461 L-Histidine + 0.281354 L-Isoleucine + 0.189029 Potassium + 0.436303 L-Leucine + 0.332324 L-Lysine + 0.148832 L-Methionine + 0.00840103 Magnesium + 0.000215957 5,10-Methylenetetrahydrofolate + 0.000669178 Mn2+ + 9.68419e-05 Menaquinol 8 + 0.00177318 NAD+ + 0.000432883 NADP+ + 0.179414 L-Phenylalanine + 0.214074 L-Proline + 0.000215957 Pyridoxal 5'-phosphate + 0.000215957 Riboflavin + 0.208977 L-Serine + 0.004201 Sulfate + 0.000215957 5,6,7,8-Tetrahydrofolate + 0.000215957 Thiamine diphosphate + 0.245675 L-Threonine + 0.0550478 L-Tryptophan + 0.133541 L-Tyrosine + 0.0968419 Undecaprenyl-diphospho-N-acetylmuramoyl-(N-acetylglucosamine)-L-ala-D-glu-meso-2,6-diaminopimeloyl-D-ala-D-ala + 0.139553 UTP + 0.409798 L-Valine + 0.000330231 Zinc => 52.2462 ADP + 52.2462 H+ + 52.242 Phosphate + 0.749462 Diphosphate | cytosol | - | - | -
HACD1_2: 3 hydroxyacyl CoA dehydrogenase  acetoacetyl CoA | Acetoacetyl-CoA + H+ + NADH <=> NAD+ + S 3 Hydroxybutyryl CoA | cytosol | - | WP_025059430.1 | -
ECOAH1_2: 3 hydroxyacyl CoA dehydratase  3 hydroxybutanoyl CoA | S 3 Hydroxybutyryl CoA <=> Crotonoyl-CoA + H2O | cytosol | - | WP_025058804.1 or WP_025060759.1 | -
ICH: IMP cyclohydrolase | 5-Formamido-1-(5-phospho-D-ribosyl)imidazole-4-carboxamide => H2O + IMP | cytosol | 3.5.4.10 | WP_025058744.1 | -
KAT2: 3-ketoacyl-CoA thiolase | 3-Oxohexanoyl-CoA + CoA => Acetyl-CoA + Butanoyl-CoA | cytosol | 2.3.1.9 | WP_025058775.1 | -
HMGCOASi: Hydroxymethylglutaryl CoA synthase (ir) | Acetoacetyl-CoA + Acetyl-CoA + H2O => CoA + H+ + Hydroxymethylglutaryl CoA | cytosol | 2.3.3.10 | - | -
NOX: NADH oxidase | H+ + NADH + O2 => Hydrogen peroxide + NAD+ | cytosol | 1.6.3.3 | WP_081784022.1 and WP_081784084.1 | -
PGK_1: Phosphoglycerate kinase | 3-Phospho-D-glyceroyl phosphate + ADP <=> 3-Phospho-D-glycerate + ATP | cytosol | - | WP_025057817.1 | -
PGM_1: Phosphoglycerate mutase | 3-Phospho-D-glycerate <=> D-Glycerate 2-phosphate | cytosol | 5.4.2.12 | WP_025058377.1 or WP_025058854.1 | -

Genes: WP_025057888.1, WP_025059721.1, WP_025058804.1, WP_025060759.1, WP_025059061.1, WP_025059430.1, WP_025058744.1, WP_025058775.1, WP_081784022.1, WP_081784084.1, WP_025057817.1, WP_025058377.1, WP_025058854.1